Glycerol degradation via glycerol kinase pathway in Borreliella garinii PBr

Class: Polyol metabolism. Proteins placed by automatic annotation (unreviewed entries).

Sub-pathway: sn-glycerol 3-phosphate from glycerol
Step 1 of 1: glycerol kinase (EC 2.7.1.30). Genes: glpK (BGAPBR_0245, B7XSR3)
  glycerol + ATP = sn-glycerol 3-phosphate + ADP + H(+) [RHEA:21644]
